One subsystem of EMBL GEMs Clostridium tetanomorphum DSM 665, a genome-scale metabolic model of Clostridium tetanomorphum DSM 665: 5 reactions and 5 genes.
The model file names no subsystems; reactions are grouped by the subsystem or pathway that their identifiers have in BiGG, VMH, KEGG or MetaCyc, so a group may be only a fragment of its pathway.

reaction | equation | compartment | EC | gene rule | PMID
Malic enzyme (NAD) | L-Malate + NAD+ -> CO2 + NADH + Pyruvate | cytosol | 1.1.1.39 | WP_035148191.1 or WP_035150894.1 | -
Malic enzyme (NADP) | L-Malate + NADP+ -> CO2 + NADPH + Pyruvate | cytosol | 1.1.1.40 | WP_035150894.1 | -
Inorganic diphosphatase | H2O + Diphosphate -> H+ + 2 Phosphate | cytosol | 3.6.1.1 | WP_035144867.1 or WP_035149916.1 | -
Inorganic triphosphatase | H2O + Inorganic triphosphate -> H+ + Phosphate + Diphosphate | cytosol | 3.6.1.25 | WP_035149916.1 | -
Phosphoenolpyruvate carboxykinase | ATP + Oxaloacetate -> ADP + CO2 + Phosphoenolpyruvate | cytosol | 4.1.1.49 | WP_035149760.1 | -

Subsystem: Anaplerotic Reactions